alpha-Linolenic acid metabolism - Saccharophagus degradans
KEGG pathway sde00592
Organism: Saccharophagus degradans (Prokaryotes > Bacteria > other Gammaproteobacteria > Saccharophagus)
Projected from a reference pathway through KEGG orthologs, so not all of it need apply to this organism.
Class: Metabolism > Lipid metabolism

## Reactions
  3-Oxo-OPC8-CoA => OPC6-CoA. OPC6-CoA + Acetyl-CoA <=> CoA + 3-Oxo-OPC8-CoA (R07891, EC 2.3.1.16). Catalysed by acetyl-CoA acyltransferase: Sde_1606.
  3-Oxo-OPC6-CoA => OPC4-CoA. OPC4-CoA + Acetyl-CoA <=> CoA + 3-Oxo-OPC6-CoA (R07895, EC 2.3.1.16). Catalysed by acetyl-CoA acyltransferase: Sde_1606.
  3-Oxo-OPC4-CoA => (+)-7-Isojasmonic acid CoA. (+)-7-Isojasmonic acid CoA + Acetyl-CoA <=> CoA + 3-Oxo-OPC4-CoA (R07899, EC 2.3.1.16). Catalysed by acetyl-CoA acyltransferase: Sde_1606.
